D-alanine biosynthesis in Simiaoa sunii

Class: Amino-acid biosynthesis. Proteins placed by automatic annotation (unreviewed entries).

Sub-pathway: D-alanine from L-alanine
Step 1 of 1: alanine racemase (EC 5.1.1.1). Genes: alr (H9Q77_07795, A0A7G9FZG9)
  L-alanine = D-alanine [RHEA:20249]
